S-adenosyl-L-methionine biosynthesis in Heyndrickxia sporothermodurans

Class: Amino-acid biosynthesis. Proteins placed by automatic annotation (unreviewed entries).

Sub-pathway: S-adenosyl-L-methionine from L-methionine
Step 1 of 1: methionine adenosyltransferase (EC 2.5.1.6). Genes: metK (B4102_4179, A0A150KJQ2)
  L-methionine + ATP + H2O = S-adenosyl-L-methionine + phosphate + diphosphate [RHEA:21080]
